Organism: Oryza sativa Indica Group
Source: PlantRegMap (part 6 of 8)
Method: promoter scan with the factor's binding motif, no further support

Genes with the motif in their promoter, continued:
BGIOSGA024418, BGIOSGA024420, BGIOSGA024423, BGIOSGA024429, BGIOSGA024431, BGIOSGA024435, BGIOSGA024439, BGIOSGA024441, BGIOSGA024446, BGIOSGA024447, BGIOSGA024450, BGIOSGA024461, BGIOSGA024468, BGIOSGA024471, BGIOSGA024472, BGIOSGA024474, BGIOSGA024478, BGIOSGA024482, BGIOSGA024483, BGIOSGA024484, BGIOSGA024489, BGIOSGA024492, BGIOSGA024494, BGIOSGA024495, BGIOSGA024500,
BGIOSGA024501, BGIOSGA024502, BGIOSGA024506, BGIOSGA024508, BGIOSGA024511, BGIOSGA024513, BGIOSGA024516, BGIOSGA024522, BGIOSGA024524, BGIOSGA024526, BGIOSGA024527, BGIOSGA024532, BGIOSGA024536, BGIOSGA024537, BGIOSGA024540, BGIOSGA024544, BGIOSGA024545, BGIOSGA024546, BGIOSGA024548, BGIOSGA024550, BGIOSGA024555, BGIOSGA024558, BGIOSGA024561, BGIOSGA024564, BGIOSGA024567,
BGIOSGA024568, BGIOSGA024572, BGIOSGA024575, BGIOSGA024576, BGIOSGA024577, BGIOSGA024579, BGIOSGA024582, BGIOSGA024583, BGIOSGA024585, BGIOSGA024587, BGIOSGA024588, BGIOSGA024591, BGIOSGA024592, BGIOSGA024594, BGIOSGA024606, BGIOSGA024610, BGIOSGA024613, BGIOSGA024614, BGIOSGA024615, BGIOSGA024618, BGIOSGA024622, BGIOSGA024623, BGIOSGA024628, BGIOSGA024631, BGIOSGA024634,
BGIOSGA024636, BGIOSGA024637, BGIOSGA024638, BGIOSGA024639, BGIOSGA024642, BGIOSGA024645, BGIOSGA024648, BGIOSGA024652, BGIOSGA024653, BGIOSGA024659, BGIOSGA024661, BGIOSGA024662, BGIOSGA024663, BGIOSGA024665, BGIOSGA024667, BGIOSGA024668, BGIOSGA024669, BGIOSGA024670, BGIOSGA024671, BGIOSGA024672, BGIOSGA024673, BGIOSGA024674, BGIOSGA024677, BGIOSGA024679, BGIOSGA024681,
BGIOSGA024691, BGIOSGA024692, BGIOSGA024696, BGIOSGA024704, BGIOSGA024706, BGIOSGA024707, BGIOSGA024709, BGIOSGA024710, BGIOSGA024712, BGIOSGA024713, BGIOSGA024714, BGIOSGA024715, BGIOSGA024719, BGIOSGA024720, BGIOSGA024725, BGIOSGA024726, BGIOSGA024727, BGIOSGA024728, BGIOSGA024730, BGIOSGA024734, BGIOSGA024736, BGIOSGA024738, BGIOSGA024739, BGIOSGA024741, BGIOSGA024743,
BGIOSGA024745, BGIOSGA024747, BGIOSGA024752, BGIOSGA024754, BGIOSGA024755, BGIOSGA024756, BGIOSGA024757, BGIOSGA024759, BGIOSGA024761, BGIOSGA024762, BGIOSGA024763, BGIOSGA024764, BGIOSGA024765, BGIOSGA024766, BGIOSGA024768, BGIOSGA024769, BGIOSGA024772, BGIOSGA024773, BGIOSGA024774, BGIOSGA024775, BGIOSGA024777, BGIOSGA024778, BGIOSGA024779, BGIOSGA024780, BGIOSGA024782,
BGIOSGA024784, BGIOSGA024788, BGIOSGA024794, BGIOSGA024796, BGIOSGA024797, BGIOSGA024798, BGIOSGA024800, BGIOSGA024802, BGIOSGA024803, BGIOSGA024807, BGIOSGA024808, BGIOSGA024809, BGIOSGA024810, BGIOSGA024811, BGIOSGA024813, BGIOSGA024816, BGIOSGA024817, BGIOSGA024819, BGIOSGA024821, BGIOSGA024822, BGIOSGA024825, BGIOSGA024828, BGIOSGA024830, BGIOSGA024831, BGIOSGA024832,
BGIOSGA024834, BGIOSGA024835, BGIOSGA024845, BGIOSGA024850, BGIOSGA024852, BGIOSGA024853, BGIOSGA024855, BGIOSGA024861, BGIOSGA024862, BGIOSGA024863, BGIOSGA024864, BGIOSGA024865, BGIOSGA024866, BGIOSGA024888, BGIOSGA024890, BGIOSGA024892, BGIOSGA024894, BGIOSGA024895, BGIOSGA024896, BGIOSGA024898, BGIOSGA024899, BGIOSGA024902, BGIOSGA024903, BGIOSGA024905, BGIOSGA024909,
BGIOSGA024914, BGIOSGA024915, BGIOSGA024924, BGIOSGA024927, BGIOSGA024930, BGIOSGA024931, BGIOSGA024933, BGIOSGA024934, BGIOSGA024937, BGIOSGA024938, BGIOSGA024939, BGIOSGA024941, BGIOSGA024943, BGIOSGA024944, BGIOSGA024945, BGIOSGA024946, BGIOSGA024949, BGIOSGA024955, BGIOSGA024956, BGIOSGA024959, BGIOSGA024963, BGIOSGA024971, BGIOSGA024972, BGIOSGA024975, BGIOSGA024979,
BGIOSGA024980, BGIOSGA024981, BGIOSGA024983, BGIOSGA024985, BGIOSGA024986, BGIOSGA024990, BGIOSGA024995, BGIOSGA024996, BGIOSGA024997, BGIOSGA025005, BGIOSGA025006, BGIOSGA025008, BGIOSGA025011, BGIOSGA025012, BGIOSGA025013, BGIOSGA025015, BGIOSGA025019, BGIOSGA025020, BGIOSGA025024, BGIOSGA025026, BGIOSGA025028, BGIOSGA025029, BGIOSGA025030, BGIOSGA025031, BGIOSGA025034,
BGIOSGA025037, BGIOSGA025038, BGIOSGA025041, BGIOSGA025043, BGIOSGA025046, BGIOSGA025051, BGIOSGA025052, BGIOSGA025053, BGIOSGA025056, BGIOSGA025063, BGIOSGA025064, BGIOSGA025068, BGIOSGA025069, BGIOSGA025070, BGIOSGA025071, BGIOSGA025072, BGIOSGA025073, BGIOSGA025074, BGIOSGA025076, BGIOSGA025079, BGIOSGA025080, BGIOSGA025082, BGIOSGA025084, BGIOSGA025088, BGIOSGA025089,
BGIOSGA025091, BGIOSGA025092, BGIOSGA025093, BGIOSGA025107, BGIOSGA025108, BGIOSGA025111, BGIOSGA025118, BGIOSGA025119, BGIOSGA025124, BGIOSGA025125, BGIOSGA025126, BGIOSGA025135, BGIOSGA025136, BGIOSGA025139, BGIOSGA025140, BGIOSGA025143, BGIOSGA025144, BGIOSGA025146, BGIOSGA025147, BGIOSGA025150, BGIOSGA025155, BGIOSGA025156, BGIOSGA025160, BGIOSGA025163, BGIOSGA025164,
BGIOSGA025169, BGIOSGA025170, BGIOSGA025171, BGIOSGA025172, BGIOSGA025176, BGIOSGA025178, BGIOSGA025179, BGIOSGA025181, BGIOSGA025182, BGIOSGA025183, BGIOSGA025184, BGIOSGA025185, BGIOSGA025193, BGIOSGA025194, BGIOSGA025196, BGIOSGA025197, BGIOSGA025198, BGIOSGA025199, BGIOSGA025200, BGIOSGA025201, BGIOSGA025202, BGIOSGA025205, BGIOSGA025207, BGIOSGA025208, BGIOSGA025209,
BGIOSGA025213, BGIOSGA025216, BGIOSGA025217, BGIOSGA025219, BGIOSGA025223, BGIOSGA025224, BGIOSGA025227, BGIOSGA025229, BGIOSGA025230, BGIOSGA025232, BGIOSGA025233, BGIOSGA025234, BGIOSGA025236, BGIOSGA025238, BGIOSGA025240, BGIOSGA025241, BGIOSGA025242, BGIOSGA025244, BGIOSGA025247, BGIOSGA025248, BGIOSGA025249, BGIOSGA025250, BGIOSGA025251, BGIOSGA025252, BGIOSGA025256,
BGIOSGA025258, BGIOSGA025259, BGIOSGA025262, BGIOSGA025264, BGIOSGA025265, BGIOSGA025266, BGIOSGA025267, BGIOSGA025269, BGIOSGA025272, BGIOSGA025273, BGIOSGA025275, BGIOSGA025278, BGIOSGA025281, BGIOSGA025283, BGIOSGA025286, BGIOSGA025290, BGIOSGA025294, BGIOSGA025295, BGIOSGA025296, BGIOSGA025298, BGIOSGA025300, BGIOSGA025301, BGIOSGA025303, BGIOSGA025307, BGIOSGA025315,
BGIOSGA025317, BGIOSGA025318, BGIOSGA025320, BGIOSGA025322, BGIOSGA025323, BGIOSGA025325, BGIOSGA025326, BGIOSGA025328, BGIOSGA025330, BGIOSGA025331, BGIOSGA025334, BGIOSGA025335, BGIOSGA025336, BGIOSGA025337, BGIOSGA025338, BGIOSGA025339, BGIOSGA025342, BGIOSGA025344, BGIOSGA025345, BGIOSGA025353, BGIOSGA025354, BGIOSGA025356, BGIOSGA025357, BGIOSGA025358, BGIOSGA025365,
BGIOSGA025369, BGIOSGA025373, BGIOSGA025379, BGIOSGA025382, BGIOSGA025383, BGIOSGA025384, BGIOSGA025386, BGIOSGA025389, BGIOSGA025390, BGIOSGA025396, BGIOSGA025399, BGIOSGA025400, BGIOSGA025401, BGIOSGA025404, BGIOSGA025408, BGIOSGA025409, BGIOSGA025410, BGIOSGA025414, BGIOSGA025417, BGIOSGA025418, BGIOSGA025420, BGIOSGA025422, BGIOSGA025423, BGIOSGA025424, BGIOSGA025426,
BGIOSGA025432, BGIOSGA025433, BGIOSGA025434, BGIOSGA025435, BGIOSGA025436, BGIOSGA025439, BGIOSGA025440, BGIOSGA025441, BGIOSGA025443, BGIOSGA025445, BGIOSGA025446, BGIOSGA025447, BGIOSGA025448, BGIOSGA025455, BGIOSGA025457, BGIOSGA025459, BGIOSGA025460, BGIOSGA025461, BGIOSGA025464, BGIOSGA025466, BGIOSGA025470, BGIOSGA025471, BGIOSGA025472, BGIOSGA025477, BGIOSGA025480,
BGIOSGA025485, BGIOSGA025486, BGIOSGA025489, BGIOSGA025493, BGIOSGA025496, BGIOSGA025499, BGIOSGA025508, BGIOSGA025511, BGIOSGA025517, BGIOSGA025521, BGIOSGA025522, BGIOSGA025526, BGIOSGA025529, BGIOSGA025530, BGIOSGA025531, BGIOSGA025533, BGIOSGA025536, BGIOSGA025540, BGIOSGA025544, BGIOSGA025547, BGIOSGA025556, BGIOSGA025560, BGIOSGA025563, BGIOSGA025564, BGIOSGA025567,
BGIOSGA025570, BGIOSGA025571, BGIOSGA025575, BGIOSGA025576, BGIOSGA025578, BGIOSGA025579, BGIOSGA025587, BGIOSGA025589, BGIOSGA025595, BGIOSGA025596, BGIOSGA025600, BGIOSGA025603, BGIOSGA025604, BGIOSGA025609, BGIOSGA025614, BGIOSGA025616, BGIOSGA025619, BGIOSGA025620, BGIOSGA025624, BGIOSGA025625, BGIOSGA025626, BGIOSGA025636, BGIOSGA025639, BGIOSGA025640, BGIOSGA025645,
BGIOSGA025652, BGIOSGA025653, BGIOSGA025656, BGIOSGA025662, BGIOSGA025663, BGIOSGA025666, BGIOSGA025667, BGIOSGA025668, BGIOSGA025669, BGIOSGA025671, BGIOSGA025672, BGIOSGA025673, BGIOSGA025674, BGIOSGA025676, BGIOSGA025677, BGIOSGA025679, BGIOSGA025680, BGIOSGA025682, BGIOSGA025686, BGIOSGA025689, BGIOSGA025691, BGIOSGA025694, BGIOSGA025695, BGIOSGA025696, BGIOSGA025698,
BGIOSGA025701, BGIOSGA025703, BGIOSGA025705, BGIOSGA025706, BGIOSGA025708, BGIOSGA025711, BGIOSGA025713, BGIOSGA025714, BGIOSGA025720, BGIOSGA025722, BGIOSGA025724, BGIOSGA025725, BGIOSGA025727, BGIOSGA025728, BGIOSGA025729, BGIOSGA025730, BGIOSGA025731, BGIOSGA025741, BGIOSGA025744, BGIOSGA025745, BGIOSGA025747, BGIOSGA025749, BGIOSGA025750, BGIOSGA025751, BGIOSGA025752,
BGIOSGA025756, BGIOSGA025757, BGIOSGA025758, BGIOSGA025759, BGIOSGA025762, BGIOSGA025765, BGIOSGA025770, BGIOSGA025771, BGIOSGA025773, BGIOSGA025774, BGIOSGA025775, BGIOSGA025777, BGIOSGA025781, BGIOSGA025786, BGIOSGA025787, BGIOSGA025790, BGIOSGA025792, BGIOSGA025793, BGIOSGA025794, BGIOSGA025798, BGIOSGA025799, BGIOSGA025803, BGIOSGA025804, BGIOSGA025805, BGIOSGA025806,
BGIOSGA025807, BGIOSGA025808, BGIOSGA025809, BGIOSGA025812, BGIOSGA025814, BGIOSGA025815, BGIOSGA025816, BGIOSGA025823, BGIOSGA025824, BGIOSGA025826, BGIOSGA025830, BGIOSGA025831, BGIOSGA025834, BGIOSGA025845, BGIOSGA025849, BGIOSGA025850, BGIOSGA025853, BGIOSGA025856, BGIOSGA025866, BGIOSGA025868, BGIOSGA025869, BGIOSGA025871, BGIOSGA025873, BGIOSGA025874, BGIOSGA025875,
BGIOSGA025876, BGIOSGA025880, BGIOSGA025882, BGIOSGA025883, BGIOSGA025884, BGIOSGA025886, BGIOSGA025887, BGIOSGA025888, BGIOSGA025891, BGIOSGA025895, BGIOSGA025899, BGIOSGA025903, BGIOSGA025904, BGIOSGA025906, BGIOSGA025907, BGIOSGA025909, BGIOSGA025910, BGIOSGA025912, BGIOSGA025914, BGIOSGA025916, BGIOSGA025920, BGIOSGA025921, BGIOSGA025922, BGIOSGA025925, BGIOSGA025928,
BGIOSGA025929, BGIOSGA025930, BGIOSGA025933, BGIOSGA025935, BGIOSGA025936, BGIOSGA025938, BGIOSGA025941, BGIOSGA025944, BGIOSGA025945, BGIOSGA025949, BGIOSGA025951, BGIOSGA025956, BGIOSGA025957, BGIOSGA025960, BGIOSGA025961, BGIOSGA025965, BGIOSGA025966, BGIOSGA025967, BGIOSGA025970, BGIOSGA025971, BGIOSGA025973, BGIOSGA025977, BGIOSGA025981, BGIOSGA025983, BGIOSGA025984,
BGIOSGA025985, BGIOSGA025987, BGIOSGA025988, BGIOSGA025991, BGIOSGA025995, BGIOSGA025997, BGIOSGA025998, BGIOSGA026003, BGIOSGA026004, BGIOSGA026012, BGIOSGA026013, BGIOSGA026019, BGIOSGA026020, BGIOSGA026023, BGIOSGA026026, BGIOSGA026027, BGIOSGA026029, BGIOSGA026030, BGIOSGA026031, BGIOSGA026033, BGIOSGA026034, BGIOSGA026036, BGIOSGA026038, BGIOSGA026039, BGIOSGA026040,
BGIOSGA026041, BGIOSGA026042, BGIOSGA026044, BGIOSGA026045, BGIOSGA026048, BGIOSGA026051, BGIOSGA026064, BGIOSGA026068, BGIOSGA026069, BGIOSGA026072, BGIOSGA026074, BGIOSGA026075, BGIOSGA026076, BGIOSGA026079, BGIOSGA026080, BGIOSGA026082, BGIOSGA026083, BGIOSGA026084, BGIOSGA026085, BGIOSGA026086, BGIOSGA026089, BGIOSGA026095, BGIOSGA026096, BGIOSGA026097, BGIOSGA026100,
BGIOSGA026101, BGIOSGA026102, BGIOSGA026106, BGIOSGA026107, BGIOSGA026109, BGIOSGA026110, BGIOSGA026111, BGIOSGA026113, BGIOSGA026114, BGIOSGA026115, BGIOSGA026120, BGIOSGA026121, BGIOSGA026122, BGIOSGA026123, BGIOSGA026125, BGIOSGA026127, BGIOSGA026128, BGIOSGA026129, BGIOSGA026130, BGIOSGA026131, BGIOSGA026134, BGIOSGA026135, BGIOSGA026136, BGIOSGA026139, BGIOSGA026142,
BGIOSGA026143, BGIOSGA026149, BGIOSGA026150, BGIOSGA026151, BGIOSGA026154, BGIOSGA026156, BGIOSGA026158, BGIOSGA026161, BGIOSGA026163, BGIOSGA026165, BGIOSGA026170, BGIOSGA026175, BGIOSGA026176, BGIOSGA026177, BGIOSGA026178, BGIOSGA026181, BGIOSGA026182, BGIOSGA026184, BGIOSGA026185, BGIOSGA026186, BGIOSGA026188, BGIOSGA026189, BGIOSGA026190, BGIOSGA026193, BGIOSGA026195,
BGIOSGA026196, BGIOSGA026197, BGIOSGA026198, BGIOSGA026200, BGIOSGA026202, BGIOSGA026203, BGIOSGA026204, BGIOSGA026205, BGIOSGA026208, BGIOSGA026209, BGIOSGA026210, BGIOSGA026211, BGIOSGA026212, BGIOSGA026214, BGIOSGA026216, BGIOSGA026217, BGIOSGA026219, BGIOSGA026221, BGIOSGA026223, BGIOSGA026224, BGIOSGA026227, BGIOSGA026228, BGIOSGA026231, BGIOSGA026236, BGIOSGA026238,
BGIOSGA026239, BGIOSGA026241, BGIOSGA026242, BGIOSGA026243, BGIOSGA026244, BGIOSGA026246, BGIOSGA026247, BGIOSGA026248, BGIOSGA026253, BGIOSGA026254, BGIOSGA026257, BGIOSGA026259, BGIOSGA026261, BGIOSGA026267, BGIOSGA026269, BGIOSGA026271, BGIOSGA026274, BGIOSGA026279, BGIOSGA026282, BGIOSGA026285, BGIOSGA026286, BGIOSGA026291, BGIOSGA026295, BGIOSGA026296, BGIOSGA026299,
BGIOSGA026300, BGIOSGA026301, BGIOSGA026302, BGIOSGA026305, BGIOSGA026306, BGIOSGA026311, BGIOSGA026312, BGIOSGA026313, BGIOSGA026314, BGIOSGA026315, BGIOSGA026316, BGIOSGA026321, BGIOSGA026324, BGIOSGA026325, BGIOSGA026326, BGIOSGA026327, BGIOSGA026342, BGIOSGA026347, BGIOSGA026350, BGIOSGA026354, BGIOSGA026355, BGIOSGA026357, BGIOSGA026361, BGIOSGA026362, BGIOSGA026363,
BGIOSGA026367, BGIOSGA026368, BGIOSGA026370, BGIOSGA026372, BGIOSGA026374, BGIOSGA026375, BGIOSGA026376, BGIOSGA026378, BGIOSGA026380, BGIOSGA026382, BGIOSGA026385, BGIOSGA026386, BGIOSGA026388, BGIOSGA026393, BGIOSGA026394, BGIOSGA026397, BGIOSGA026399, BGIOSGA026400, BGIOSGA026402, BGIOSGA026404, BGIOSGA026406, BGIOSGA026409, BGIOSGA026410, BGIOSGA026411, BGIOSGA026413,
BGIOSGA026416, BGIOSGA026419, BGIOSGA026422, BGIOSGA026427, BGIOSGA026430, BGIOSGA026431, BGIOSGA026438, BGIOSGA026442, BGIOSGA026444, BGIOSGA026445, BGIOSGA026446, BGIOSGA026447, BGIOSGA026448, BGIOSGA026451, BGIOSGA026455, BGIOSGA026459, BGIOSGA026460, BGIOSGA026462, BGIOSGA026463, BGIOSGA026465, BGIOSGA026466, BGIOSGA026470, BGIOSGA026471, BGIOSGA026474, BGIOSGA026477,
BGIOSGA026480, BGIOSGA026481, BGIOSGA026484, BGIOSGA026485, BGIOSGA026488, BGIOSGA026489, BGIOSGA026490, BGIOSGA026493, BGIOSGA026501, BGIOSGA026504, BGIOSGA026505, BGIOSGA026506, BGIOSGA026509, BGIOSGA026511, BGIOSGA026513, BGIOSGA026523, BGIOSGA026525, BGIOSGA026526, BGIOSGA026527, BGIOSGA026528, BGIOSGA026531, BGIOSGA026532, BGIOSGA026533, BGIOSGA026537, BGIOSGA026538,
BGIOSGA026540, BGIOSGA026541, BGIOSGA026543, BGIOSGA026544, BGIOSGA026545, BGIOSGA026546, BGIOSGA026547, BGIOSGA026550, BGIOSGA026552, BGIOSGA026559, BGIOSGA026560, BGIOSGA026564, BGIOSGA026565, BGIOSGA026567, BGIOSGA026568, BGIOSGA026573, BGIOSGA026574, BGIOSGA026575, BGIOSGA026578, BGIOSGA026579, BGIOSGA026580, BGIOSGA026584, BGIOSGA026585, BGIOSGA026587, BGIOSGA026588,
BGIOSGA026590, BGIOSGA026592, BGIOSGA026593, BGIOSGA026594, BGIOSGA026601, BGIOSGA026602, BGIOSGA026603, BGIOSGA026606, BGIOSGA026609, BGIOSGA026611, BGIOSGA026612, BGIOSGA026615, BGIOSGA026617, BGIOSGA026618, BGIOSGA026619, BGIOSGA026621, BGIOSGA026623, BGIOSGA026624, BGIOSGA026625, BGIOSGA026629, BGIOSGA026630, BGIOSGA026643, BGIOSGA026646, BGIOSGA026647, BGIOSGA026648,
BGIOSGA026652, BGIOSGA026653, BGIOSGA026656, BGIOSGA026657, BGIOSGA026659, BGIOSGA026661, BGIOSGA026664, BGIOSGA026665, BGIOSGA026667, BGIOSGA026668, BGIOSGA026669, BGIOSGA026671, BGIOSGA026672, BGIOSGA026673, BGIOSGA026674, BGIOSGA026675, BGIOSGA026677, BGIOSGA026681, BGIOSGA026686, BGIOSGA026687, BGIOSGA026688, BGIOSGA026691, BGIOSGA026695, BGIOSGA026696, BGIOSGA026697,
BGIOSGA026698, BGIOSGA026705, BGIOSGA026708, BGIOSGA026712, BGIOSGA026713, BGIOSGA026716, BGIOSGA026717, BGIOSGA026718, BGIOSGA026724, BGIOSGA026727, BGIOSGA026728, BGIOSGA026730, BGIOSGA026731, BGIOSGA026733, BGIOSGA026739, BGIOSGA026741, BGIOSGA026742, BGIOSGA026746, BGIOSGA026749, BGIOSGA026752, BGIOSGA026754, BGIOSGA026755, BGIOSGA026757, BGIOSGA026762, BGIOSGA026763,
BGIOSGA026766, BGIOSGA026770, BGIOSGA026771, BGIOSGA026773, BGIOSGA026775, BGIOSGA026776, BGIOSGA026779, BGIOSGA026782, BGIOSGA026787, BGIOSGA026793, BGIOSGA026795, BGIOSGA026799, BGIOSGA026801, BGIOSGA026802, BGIOSGA026803, BGIOSGA026804, BGIOSGA026805, BGIOSGA026806, BGIOSGA026807, BGIOSGA026808, BGIOSGA026809, BGIOSGA026812, BGIOSGA026816, BGIOSGA026817, BGIOSGA026818,
BGIOSGA026824, BGIOSGA026825, BGIOSGA026826, BGIOSGA026827, BGIOSGA026829, BGIOSGA026832, BGIOSGA026836, BGIOSGA026838, BGIOSGA026842, BGIOSGA026844, BGIOSGA026847, BGIOSGA026850, BGIOSGA026855, BGIOSGA026857, BGIOSGA026859, BGIOSGA026860, BGIOSGA026861, BGIOSGA026862, BGIOSGA026863, BGIOSGA026864, BGIOSGA026865, BGIOSGA026870, BGIOSGA026871, BGIOSGA026872, BGIOSGA026879,
BGIOSGA026882, BGIOSGA026884, BGIOSGA026885, BGIOSGA026887, BGIOSGA026890, BGIOSGA026896, BGIOSGA026897, BGIOSGA026898, BGIOSGA026899, BGIOSGA026900, BGIOSGA026901, BGIOSGA026903, BGIOSGA026914, BGIOSGA026919, BGIOSGA026921, BGIOSGA026923, BGIOSGA026924, BGIOSGA026925, BGIOSGA026926, BGIOSGA026927, BGIOSGA026931, BGIOSGA026933, BGIOSGA026936, BGIOSGA026937, BGIOSGA026938,
BGIOSGA026939, BGIOSGA026941, BGIOSGA026943, BGIOSGA026946, BGIOSGA026949, BGIOSGA026950, BGIOSGA026951, BGIOSGA026953, BGIOSGA026954, BGIOSGA026955, BGIOSGA026956, BGIOSGA026958, BGIOSGA026959, BGIOSGA026960, BGIOSGA026961, BGIOSGA026962, BGIOSGA026963, BGIOSGA026964, BGIOSGA026966, BGIOSGA026971, BGIOSGA026972, BGIOSGA026973, BGIOSGA026979, BGIOSGA026981, BGIOSGA026982,
BGIOSGA026984, BGIOSGA026988, BGIOSGA026993, BGIOSGA026997, BGIOSGA027001, BGIOSGA027005, BGIOSGA027006, BGIOSGA027008, BGIOSGA027009, BGIOSGA027010, BGIOSGA027011, BGIOSGA027015, BGIOSGA027018, BGIOSGA027019, BGIOSGA027021, BGIOSGA027023, BGIOSGA027025, BGIOSGA027029, BGIOSGA027033, BGIOSGA027037, BGIOSGA027039, BGIOSGA027040, BGIOSGA027042, BGIOSGA027043, BGIOSGA027044,
BGIOSGA027046, BGIOSGA027050, BGIOSGA027052, BGIOSGA027055, BGIOSGA027057, BGIOSGA027058, BGIOSGA027059, BGIOSGA027060, BGIOSGA027067, BGIOSGA027073, BGIOSGA027077, BGIOSGA027082, BGIOSGA027083, BGIOSGA027086, BGIOSGA027092, BGIOSGA027095, BGIOSGA027100, BGIOSGA027102, BGIOSGA027105, BGIOSGA027107, BGIOSGA027116, BGIOSGA027126, BGIOSGA027132, BGIOSGA027135, BGIOSGA027136,
BGIOSGA027143, BGIOSGA027144, BGIOSGA027147, BGIOSGA027148, BGIOSGA027151, BGIOSGA027155, BGIOSGA027158, BGIOSGA027162, BGIOSGA027169, BGIOSGA027170, BGIOSGA027171, BGIOSGA027175, BGIOSGA027182, BGIOSGA027184, BGIOSGA027185, BGIOSGA027188, BGIOSGA027191, BGIOSGA027192, BGIOSGA027197, BGIOSGA027198, BGIOSGA027200, BGIOSGA027201, BGIOSGA027211, BGIOSGA027212, BGIOSGA027219,
BGIOSGA027221, BGIOSGA027224, BGIOSGA027226, BGIOSGA027236, BGIOSGA027238, BGIOSGA027241, BGIOSGA027245, BGIOSGA027247, BGIOSGA027254, BGIOSGA027255, BGIOSGA027256, BGIOSGA027258, BGIOSGA027260, BGIOSGA027266, BGIOSGA027269, BGIOSGA027272, BGIOSGA027273, BGIOSGA027274, BGIOSGA027275, BGIOSGA027276, BGIOSGA027278, BGIOSGA027280, BGIOSGA027282, BGIOSGA027285, BGIOSGA027287,
BGIOSGA027299, BGIOSGA027300, BGIOSGA027301, BGIOSGA027302, BGIOSGA027303, BGIOSGA027304, BGIOSGA027306, BGIOSGA027308, BGIOSGA027311, BGIOSGA027313, BGIOSGA027314, BGIOSGA027315, BGIOSGA027319, BGIOSGA027321, BGIOSGA027323, BGIOSGA027326, BGIOSGA027327, BGIOSGA027328, BGIOSGA027341, BGIOSGA027343, BGIOSGA027347, BGIOSGA027354, BGIOSGA027355, BGIOSGA027357, BGIOSGA027359,
BGIOSGA027361, BGIOSGA027363, BGIOSGA027365, BGIOSGA027374, BGIOSGA027375, BGIOSGA027376, BGIOSGA027378, BGIOSGA027382, BGIOSGA027383, BGIOSGA027384, BGIOSGA027389, BGIOSGA027392, BGIOSGA027394, BGIOSGA027396, BGIOSGA027398, BGIOSGA027399, BGIOSGA027400, BGIOSGA027403, BGIOSGA027414, BGIOSGA027417, BGIOSGA027421, BGIOSGA027422, BGIOSGA027423, BGIOSGA027424, BGIOSGA027425,
BGIOSGA027427, BGIOSGA027428, BGIOSGA027432, BGIOSGA027435, BGIOSGA027436, BGIOSGA027438, BGIOSGA027439, BGIOSGA027440, BGIOSGA027446, BGIOSGA027453, BGIOSGA027457, BGIOSGA027460, BGIOSGA027467, BGIOSGA027468, BGIOSGA027471, BGIOSGA027477, BGIOSGA027479, BGIOSGA027484, BGIOSGA027488, BGIOSGA027490, BGIOSGA027494, BGIOSGA027495, BGIOSGA027496, BGIOSGA027497, BGIOSGA027499,
BGIOSGA027501, BGIOSGA027506, BGIOSGA027512, BGIOSGA027513, BGIOSGA027515, BGIOSGA027516, BGIOSGA027519, BGIOSGA027520, BGIOSGA027522, BGIOSGA027524, BGIOSGA027527, BGIOSGA027529, BGIOSGA027530, BGIOSGA027533, BGIOSGA027537, BGIOSGA027539, BGIOSGA027540, BGIOSGA027541, BGIOSGA027546, BGIOSGA027549, BGIOSGA027550, BGIOSGA027551, BGIOSGA027552, BGIOSGA027553, BGIOSGA027554,
BGIOSGA027558, BGIOSGA027561, BGIOSGA027565, BGIOSGA027566, BGIOSGA027567, BGIOSGA027568, BGIOSGA027569, BGIOSGA027571, BGIOSGA027573, BGIOSGA027574, BGIOSGA027575, BGIOSGA027576, BGIOSGA027578, BGIOSGA027580, BGIOSGA027589, BGIOSGA027591, BGIOSGA027593, BGIOSGA027595, BGIOSGA027597, BGIOSGA027599, BGIOSGA027601, BGIOSGA027602, BGIOSGA027604, BGIOSGA027606, BGIOSGA027609,
BGIOSGA027612, BGIOSGA027614, BGIOSGA027615, BGIOSGA027616, BGIOSGA027618, BGIOSGA027624, BGIOSGA027625, BGIOSGA027628, BGIOSGA027633, BGIOSGA027634, BGIOSGA027635, BGIOSGA027636, BGIOSGA027638, BGIOSGA027639, BGIOSGA027640, BGIOSGA027641, BGIOSGA027644, BGIOSGA027645, BGIOSGA027646, BGIOSGA027647, BGIOSGA027649, BGIOSGA027650, BGIOSGA027651, BGIOSGA027658, BGIOSGA027665,
BGIOSGA027666, BGIOSGA027667, BGIOSGA027669, BGIOSGA027672, BGIOSGA027675, BGIOSGA027677, BGIOSGA027678, BGIOSGA027682, BGIOSGA027685, BGIOSGA027687, BGIOSGA027688, BGIOSGA027691, BGIOSGA027693, BGIOSGA027695, BGIOSGA027696, BGIOSGA027698, BGIOSGA027700, BGIOSGA027701, BGIOSGA027703, BGIOSGA027708, BGIOSGA027712, BGIOSGA027713, BGIOSGA027715, BGIOSGA027716, BGIOSGA027717,
BGIOSGA027719, BGIOSGA027725, BGIOSGA027727, BGIOSGA027730, BGIOSGA027735, BGIOSGA027740, BGIOSGA027741, BGIOSGA027742, BGIOSGA027743, BGIOSGA027748, BGIOSGA027749, BGIOSGA027751, BGIOSGA027752, BGIOSGA027753, BGIOSGA027758, BGIOSGA027759, BGIOSGA027760, BGIOSGA027761, BGIOSGA027762, BGIOSGA027763, BGIOSGA027765, BGIOSGA027767, BGIOSGA027773, BGIOSGA027774, BGIOSGA027775,
BGIOSGA027777, BGIOSGA027779, BGIOSGA027780, BGIOSGA027783, BGIOSGA027785, BGIOSGA027788, BGIOSGA027795, BGIOSGA027798, BGIOSGA027799, BGIOSGA027802, BGIOSGA027803, BGIOSGA027808, BGIOSGA027811, BGIOSGA027817, BGIOSGA027818, BGIOSGA027822, BGIOSGA027824, BGIOSGA027825, BGIOSGA027829, BGIOSGA027831, BGIOSGA027838, BGIOSGA027842, BGIOSGA027846, BGIOSGA027849, BGIOSGA027851,
BGIOSGA027853, BGIOSGA027854, BGIOSGA027855, BGIOSGA027856, BGIOSGA027857, BGIOSGA027860, BGIOSGA027861, BGIOSGA027862, BGIOSGA027864, BGIOSGA027865, BGIOSGA027866, BGIOSGA027868, BGIOSGA027873, BGIOSGA027874, BGIOSGA027875, BGIOSGA027877, BGIOSGA027878, BGIOSGA027879, BGIOSGA027880, BGIOSGA027885, BGIOSGA027890, BGIOSGA027893, BGIOSGA027894, BGIOSGA027895, BGIOSGA027896,
BGIOSGA027897, BGIOSGA027898, BGIOSGA027899, BGIOSGA027901, BGIOSGA027905, BGIOSGA027906, BGIOSGA027907, BGIOSGA027912, BGIOSGA027917, BGIOSGA027920, BGIOSGA027921, BGIOSGA027925, BGIOSGA027926, BGIOSGA027927, BGIOSGA027928, BGIOSGA027929, BGIOSGA027931, BGIOSGA027932, BGIOSGA027933, BGIOSGA027934, BGIOSGA027935, BGIOSGA027936, BGIOSGA027941, BGIOSGA027944, BGIOSGA027945,
BGIOSGA027947, BGIOSGA027949, BGIOSGA027951, BGIOSGA027952, BGIOSGA027953, BGIOSGA027954, BGIOSGA027957, BGIOSGA027959, BGIOSGA027961, BGIOSGA027962, BGIOSGA027963, BGIOSGA027964, BGIOSGA027966, BGIOSGA027969, BGIOSGA027970, BGIOSGA027971, BGIOSGA027972, BGIOSGA027973, BGIOSGA027974, BGIOSGA027978, BGIOSGA027985, BGIOSGA027986, BGIOSGA027987, BGIOSGA027990, BGIOSGA027991,
BGIOSGA027992, BGIOSGA027993, BGIOSGA027994, BGIOSGA027996, BGIOSGA027999, BGIOSGA028001, BGIOSGA028004, BGIOSGA028006, BGIOSGA028008, BGIOSGA028011, BGIOSGA028013, BGIOSGA028017, BGIOSGA028018, BGIOSGA028021, BGIOSGA028025, BGIOSGA028026, BGIOSGA028031, BGIOSGA028033, BGIOSGA028034, BGIOSGA028035, BGIOSGA028036, BGIOSGA028038, BGIOSGA028041, BGIOSGA028043, BGIOSGA028047,
BGIOSGA028049, BGIOSGA028050, BGIOSGA028051, BGIOSGA028053, BGIOSGA028054, BGIOSGA028055, BGIOSGA028056, BGIOSGA028064, BGIOSGA028066, BGIOSGA028068, BGIOSGA028071, BGIOSGA028075, BGIOSGA028076, BGIOSGA028081, BGIOSGA028086, BGIOSGA028087, BGIOSGA028088, BGIOSGA028089, BGIOSGA028090, BGIOSGA028092, BGIOSGA028096, BGIOSGA028098, BGIOSGA028101, BGIOSGA028104, BGIOSGA028121,
BGIOSGA028123, BGIOSGA028125, BGIOSGA028130, BGIOSGA028131, BGIOSGA028132, BGIOSGA028141, BGIOSGA028146, BGIOSGA028150, BGIOSGA028152, BGIOSGA028154, BGIOSGA028155, BGIOSGA028157, BGIOSGA028162, BGIOSGA028168, BGIOSGA028174, BGIOSGA028175, BGIOSGA028179, BGIOSGA028183, BGIOSGA028189, BGIOSGA028194, BGIOSGA028196, BGIOSGA028199, BGIOSGA028208, BGIOSGA028210, BGIOSGA028211,
BGIOSGA028215, BGIOSGA028216, BGIOSGA028223, BGIOSGA028224, BGIOSGA028226, BGIOSGA028227, BGIOSGA028231, BGIOSGA028240, BGIOSGA028246, BGIOSGA028249, BGIOSGA028250, BGIOSGA028257, BGIOSGA028259, BGIOSGA028263, BGIOSGA028265, BGIOSGA028267, BGIOSGA028268, BGIOSGA028271, BGIOSGA028274, BGIOSGA028276, BGIOSGA028277, BGIOSGA028278, BGIOSGA028281, BGIOSGA028285, BGIOSGA028295,
BGIOSGA028297, BGIOSGA028299, BGIOSGA028300, BGIOSGA028304, BGIOSGA028305, BGIOSGA028306, BGIOSGA028311, BGIOSGA028313, BGIOSGA028316, BGIOSGA028318, BGIOSGA028323, BGIOSGA028328, BGIOSGA028330, BGIOSGA028331, BGIOSGA028333, BGIOSGA028336, BGIOSGA028342, BGIOSGA028343, BGIOSGA028344, BGIOSGA028346, BGIOSGA028347, BGIOSGA028352, BGIOSGA028353, BGIOSGA028354, BGIOSGA028359,
BGIOSGA028362, BGIOSGA028372, BGIOSGA028376, BGIOSGA028378, BGIOSGA028386, BGIOSGA028387, BGIOSGA028389, BGIOSGA028391, BGIOSGA028392, BGIOSGA028395, BGIOSGA028400, BGIOSGA028414, BGIOSGA028416, BGIOSGA028421, BGIOSGA028423, BGIOSGA028424, BGIOSGA028428, BGIOSGA028429, BGIOSGA028432, BGIOSGA028434, BGIOSGA028436, BGIOSGA028439, BGIOSGA028440, BGIOSGA028442, BGIOSGA028444,
BGIOSGA028447, BGIOSGA028450, BGIOSGA028454, BGIOSGA028455, BGIOSGA028456, BGIOSGA028459, BGIOSGA028460, BGIOSGA028462, BGIOSGA028463, BGIOSGA028464, BGIOSGA028467, BGIOSGA028475, BGIOSGA028479, BGIOSGA028480, BGIOSGA028483, BGIOSGA028485, BGIOSGA028487, BGIOSGA028488, BGIOSGA028493, BGIOSGA028494, BGIOSGA028495, BGIOSGA028496, BGIOSGA028498, BGIOSGA028503, BGIOSGA028504,
BGIOSGA028509, BGIOSGA028510, BGIOSGA028512, BGIOSGA028514, BGIOSGA028523, BGIOSGA028525, BGIOSGA028527, BGIOSGA028528, BGIOSGA028530, BGIOSGA028531, BGIOSGA028536, BGIOSGA028542, BGIOSGA028543, BGIOSGA028550, BGIOSGA028551, BGIOSGA028552, BGIOSGA028555, BGIOSGA028557, BGIOSGA028558, BGIOSGA028559, BGIOSGA028565, BGIOSGA028566, BGIOSGA028568, BGIOSGA028570, BGIOSGA028571,
BGIOSGA028572, BGIOSGA028576, BGIOSGA028579, BGIOSGA028580, BGIOSGA028583, BGIOSGA028584, BGIOSGA028585, BGIOSGA028586, BGIOSGA028590, BGIOSGA028592, BGIOSGA028594, BGIOSGA028596, BGIOSGA028601, BGIOSGA028602, BGIOSGA028603, BGIOSGA028604, BGIOSGA028607, BGIOSGA028610, BGIOSGA028611, BGIOSGA028613, BGIOSGA028617, BGIOSGA028618, BGIOSGA028619, BGIOSGA028621, BGIOSGA028622,
BGIOSGA028623, BGIOSGA028628, BGIOSGA028637, BGIOSGA028644, BGIOSGA028645, BGIOSGA028650, BGIOSGA028654, BGIOSGA028656, BGIOSGA028661, BGIOSGA028665, BGIOSGA028666, BGIOSGA028672, BGIOSGA028673, BGIOSGA028674, BGIOSGA028675, BGIOSGA028676, BGIOSGA028677, BGIOSGA028678, BGIOSGA028679, BGIOSGA028680, BGIOSGA028682, BGIOSGA028685, BGIOSGA028686, BGIOSGA028687, BGIOSGA028688,
BGIOSGA028689, BGIOSGA028691, BGIOSGA028693, BGIOSGA028694, BGIOSGA028695, BGIOSGA028696, BGIOSGA028700, BGIOSGA028701, BGIOSGA028702, BGIOSGA028704, BGIOSGA028706, BGIOSGA028708, BGIOSGA028709, BGIOSGA028711, BGIOSGA028712, BGIOSGA028713, BGIOSGA028715, BGIOSGA028718, BGIOSGA028720, BGIOSGA028721, BGIOSGA028722, BGIOSGA028723, BGIOSGA028724, BGIOSGA028725, BGIOSGA028726,
BGIOSGA028727, BGIOSGA028731, BGIOSGA028734, BGIOSGA028736, BGIOSGA028737, BGIOSGA028738, BGIOSGA028739, BGIOSGA028740, BGIOSGA028743, BGIOSGA028744, BGIOSGA028746, BGIOSGA028747, BGIOSGA028749, BGIOSGA028751, BGIOSGA028752, BGIOSGA028755, BGIOSGA028757, BGIOSGA028758, BGIOSGA028759, BGIOSGA028761, BGIOSGA028768, BGIOSGA028769, BGIOSGA028770, BGIOSGA028771, BGIOSGA028772,
BGIOSGA028773, BGIOSGA028775, BGIOSGA028776, BGIOSGA028778, BGIOSGA028781, BGIOSGA028784, BGIOSGA028787, BGIOSGA028789, BGIOSGA028799, BGIOSGA028800, BGIOSGA028802, BGIOSGA028804, BGIOSGA028807, BGIOSGA028809, BGIOSGA028810, BGIOSGA028813, BGIOSGA028817, BGIOSGA028822, BGIOSGA028824, BGIOSGA028826, BGIOSGA028827, BGIOSGA028831, BGIOSGA028833, BGIOSGA028838, BGIOSGA028840,
BGIOSGA028844, BGIOSGA028846, BGIOSGA028847, BGIOSGA028849, BGIOSGA028854, BGIOSGA028855, BGIOSGA028857, BGIOSGA028859, BGIOSGA028860, BGIOSGA028862, BGIOSGA028864, BGIOSGA028865, BGIOSGA028866, BGIOSGA028867, BGIOSGA028868, BGIOSGA028870, BGIOSGA028873, BGIOSGA028874, BGIOSGA028875, BGIOSGA028876, BGIOSGA028878, BGIOSGA028880, BGIOSGA028885, BGIOSGA028888, BGIOSGA028891,
BGIOSGA028897, BGIOSGA028904, BGIOSGA028906, BGIOSGA028909, BGIOSGA028911, BGIOSGA028912, BGIOSGA028914, BGIOSGA028916, BGIOSGA028917, BGIOSGA028920, BGIOSGA028923, BGIOSGA028926, BGIOSGA028927, BGIOSGA028931, BGIOSGA028933, BGIOSGA028935, BGIOSGA028937, BGIOSGA028939, BGIOSGA028945, BGIOSGA028946, BGIOSGA028947, BGIOSGA028950, BGIOSGA028951, BGIOSGA028952, BGIOSGA028954,
BGIOSGA028962, BGIOSGA028966, BGIOSGA028968, BGIOSGA028970, BGIOSGA028971, BGIOSGA028976, BGIOSGA028978, BGIOSGA028979, BGIOSGA028980, BGIOSGA028983, BGIOSGA028984, BGIOSGA028985, BGIOSGA028986, BGIOSGA028988, BGIOSGA028990, BGIOSGA028991, BGIOSGA028992, BGIOSGA028994, BGIOSGA029001, BGIOSGA029003, BGIOSGA029004, BGIOSGA029006, BGIOSGA029007, BGIOSGA029011, BGIOSGA029013,
BGIOSGA029014, BGIOSGA029016, BGIOSGA029019, BGIOSGA029020, BGIOSGA029024, BGIOSGA029026, BGIOSGA029027, BGIOSGA029028, BGIOSGA029029, BGIOSGA029030, BGIOSGA029031, BGIOSGA029037, BGIOSGA029039, BGIOSGA029040, BGIOSGA029042, BGIOSGA029043, BGIOSGA029044, BGIOSGA029047, BGIOSGA029048, BGIOSGA029050, BGIOSGA029051, BGIOSGA029058, BGIOSGA029062, BGIOSGA029063, BGIOSGA029066,
BGIOSGA029068, BGIOSGA029071, BGIOSGA029072, BGIOSGA029074, BGIOSGA029076, BGIOSGA029079, BGIOSGA029082, BGIOSGA029086, BGIOSGA029087, BGIOSGA029091, BGIOSGA029092, BGIOSGA029094, BGIOSGA029096, BGIOSGA029099, BGIOSGA029101, BGIOSGA029107, BGIOSGA029109, BGIOSGA029110, BGIOSGA029111, BGIOSGA029112, BGIOSGA029113, BGIOSGA029114, BGIOSGA029115, BGIOSGA029118, BGIOSGA029120,
BGIOSGA029121, BGIOSGA029122, BGIOSGA029124, BGIOSGA029125, BGIOSGA029127, BGIOSGA029128, BGIOSGA029129, BGIOSGA029130, BGIOSGA029133, BGIOSGA029135, BGIOSGA029136, BGIOSGA029161, BGIOSGA029169, BGIOSGA029174, BGIOSGA029175, BGIOSGA029176, BGIOSGA029178, BGIOSGA029182, BGIOSGA029186, BGIOSGA029187, BGIOSGA029188, BGIOSGA029189, BGIOSGA029191, BGIOSGA029192, BGIOSGA029193,
BGIOSGA029195, BGIOSGA029197, BGIOSGA029198, BGIOSGA029200, BGIOSGA029201, BGIOSGA029205, BGIOSGA029206, BGIOSGA029207, BGIOSGA029208, BGIOSGA029213, BGIOSGA029215, BGIOSGA029218, BGIOSGA029220, BGIOSGA029223, BGIOSGA029228, BGIOSGA029230, BGIOSGA029236, BGIOSGA029238, BGIOSGA029239, BGIOSGA029242, BGIOSGA029247, BGIOSGA029258, BGIOSGA029259, BGIOSGA029267, BGIOSGA029270,
BGIOSGA029271, BGIOSGA029273, BGIOSGA029279, BGIOSGA029281, BGIOSGA029282, BGIOSGA029284, BGIOSGA029285, BGIOSGA029287, BGIOSGA029290, BGIOSGA029292, BGIOSGA029293, BGIOSGA029295, BGIOSGA029298, BGIOSGA029300, BGIOSGA029302, BGIOSGA029303, BGIOSGA029306, BGIOSGA029308, BGIOSGA029310, BGIOSGA029311, BGIOSGA029317, BGIOSGA029318, BGIOSGA029319, BGIOSGA029322, BGIOSGA029324

Regulon: BGIOSGA014134 targets
